Pentose phosphate pathway - Riemerella anatipestifer ATCC 11845 = DSM 15868
KEGG pathway rai00030
Organism: Riemerella anatipestifer ATCC 11845 = DSM 15868 (Prokaryotes > Bacteria > Bacteroidota > Riemerella)
The steps and any description are KEGG's general ones. This genome's genes are matched to them by orthology.
Class: Metabolism > Carbohydrate metabolism

The pentose phosphate pathway is a process of glucose turnover that produces NADPH as reducing equivalents and pentoses as essential parts of nucleotides. There are two different phases in the pathway. One is irreversible oxidative phase in which glucose-6P is converted to ribulose-5P by oxidative decarboxylation, and NADPH is generated. The other is reversible non-oxidative phase in which phosphorylated sugars are interconverted to generate xylulose-5P, ribulose-5P, and ribose-5P. Phosphoribosyl pyrophosphate (PRPP) formed from ribose-5P is an activated compound used in the biosynthesis of histidine and purine/pyrimidine nucleotides. This pathway map also shows the Entner-Doudoroff pathway where 6-P-gluconate is dehydrated and then cleaved into pyruvate and glyceraldehyde-3P.

Pentose phosphate pathway (Pentose phosphate cycle) (module M00004, partly present)
1) beta-D-Glucose 6-phosphate => D-Glucono-1,5-lactone 6-phosphate. Reaction R02736 or R10907. No gene is listed for this step.
2) D-Glucono-1,5-lactone 6-phosphate => 6-Phospho-D-gluconate. Reaction R02035. No gene is listed for this step.
3) 6-Phospho-D-gluconate => D-Ribulose 5-phosphate. Reaction R01528 or R10221. No gene is listed for this step.
4) D-Ribulose 5-phosphate <=> D-Xylulose 5-phosphate (R01529, EC 5.1.3.1). Catalysed by ribulose-phosphate 3-epimerase: RA0C_0912.
5) From the product of step 3: D-Ribulose 5-phosphate <=> D-Ribose 5-phosphate. D-Ribose 5-phosphate <=> D-Ribulose 5-phosphate (R01056, EC 5.3.1.6). Catalysed by ribose 5-phosphate isomerase B: RA0C_1439.
6) D-Ribose 5-phosphate + D-Xylulose 5-phosphate <=> Sedoheptulose 7-phosphate + D-Glyceraldehyde 3-phosphate. Sedoheptulose 7-phosphate + D-Glyceraldehyde 3-phosphate <=> D-Ribose 5-phosphate + D-Xylulose 5-phosphate (R01641, EC 2.2.1.1). Catalysed by transketolase: RA0C_0574, RA0C_0584.
7) Sedoheptulose 7-phosphate + D-Glyceraldehyde 3-phosphate <=> D-Erythrose 4-phosphate + D-Fructose 6-phosphate. Reaction R08575. No gene is listed for this step.
8) D-Erythrose 4-phosphate + D-Xylulose 5-phosphate <=> D-Fructose 6-phosphate + D-Glyceraldehyde 3-phosphate. D-Fructose 6-phosphate + D-Glyceraldehyde 3-phosphate <=> D-Erythrose 4-phosphate + D-Xylulose 5-phosphate (R01067, EC 2.2.1.1). Catalysed by transketolase: RA0C_0574, RA0C_0584.
9) D-Fructose 6-phosphate <=> alpha-D-Glucose 6-phosphate. alpha-D-Glucose 6-phosphate <=> D-Fructose 6-phosphate (R13199, EC 5.3.1.9). Catalysed by glucose-6-phosphate isomerase: RA0C_1001.
10) alpha-D-Glucose 6-phosphate <=> beta-D-Glucose 6-phosphate (R02739, EC 5.3.1.9). Catalysed by glucose-6-phosphate isomerase: RA0C_1001.

Formaldehyde assimilation, ribulose monophosphate pathway (module M00345, partly present)
1) D-Ribulose 5-phosphate + Formaldehyde <=> D-arabino-Hex-3-ulose 6-phosphate. Reaction R05338. No gene is listed for this step.
2) D-arabino-Hex-3-ulose 6-phosphate <=> D-Fructose 6-phosphate. Reaction R05339. No gene is listed for this step.
3) D-Fructose 6-phosphate => D-Fructose 1,6-bisphosphate. ATP + D-Fructose 6-phosphate <=> ADP + D-Fructose 1,6-bisphosphate (R00756, EC 2.7.1.11). Catalysed by 6-phosphofructokinase 1: RA0C_0828.
4) D-Fructose 1,6-bisphosphate <=> D-Glyceraldehyde 3-phosphate. D-Fructose 1,6-bisphosphate <=> Glycerone phosphate + D-Glyceraldehyde 3-phosphate (R01068, EC 4.1.2.13). Catalysed by fructose-bisphosphate aldolase, class II: RA0C_1177.

Further reactions
D-Ribose 5-phosphate <=> 5-Phospho-alpha-D-ribose 1-diphosphate. ATP + D-Ribose 5-phosphate <=> AMP + 5-Phospho-alpha-D-ribose 1-diphosphate (R01049, EC 2.7.6.1). Catalysed by ribose-phosphate pyrophosphokinase: RA0C_1528.
D-Fructose 1,6-bisphosphate => D-Fructose 6-phosphate. D-Fructose 1,6-bisphosphate + H2O <=> D-Fructose 6-phosphate + Orthophosphate (R00762, EC 3.1.3.11). Catalysed by fructose-1,6-bisphosphatase I: RA0C_0852.
alpha-D-Glucose 6-phosphate <=> beta-D-Fructose 6-phosphate (R02740, EC 5.3.1.9). Catalysed by glucose-6-phosphate isomerase: RA0C_1001.
D-Ribose <=> D-Ribose 5-phosphate. ATP + D-Ribose <=> ADP + D-Ribose 5-phosphate (R01051, EC 2.7.1.15). Catalysed by ribokinase: RA0C_0926.
alpha-D-Ribose 1-phosphate <=> D-Ribose 5-phosphate (R01057, EC 5.4.2.2). Catalysed by phosphoglucomutase: RA0C_0919.
2-Deoxy-D-ribose 5-phosphate <=> D-Glyceraldehyde 3-phosphate. 2-Deoxy-D-ribose 5-phosphate <=> D-Glyceraldehyde 3-phosphate + Acetaldehyde (R01066, EC 4.1.2.4). Catalysed by deoxyribose-phosphate aldolase: RA0C_2035.
Deoxyribose <=> 2-Deoxy-D-ribose 5-phosphate. 2-Deoxy-D-ribose 5-phosphate + ADP <=> Deoxyribose + ATP (R02750, EC 2.7.1.15). Catalysed by ribokinase: RA0C_0926.

Compounds on the reference map, across all species
Pyruvate; D-Glucose; D-Fructose 6-phosphate; D-Ribose 5-phosphate; D-Glyceraldehyde 3-phosphate; 5-Phospho-alpha-D-ribose 1-diphosphate; D-Ribose; 3-Phospho-D-glycerate; D-Glucono-1,5-lactone; D-Ribulose 5-phosphate; 2-Dehydro-3-deoxy-D-gluconate; beta-D-Glucose; D-Xylulose 5-phosphate; D-Gluconic acid; D-Glycerate; D-Erythrose 4-phosphate; 6-Phospho-D-gluconate; D-Fructose 1,6-bisphosphate; D-Glyceraldehyde; alpha-D-Ribose 1-phosphate; 2-Phospho-D-glycerate; alpha-D-Glucose 6-phosphate; 2-Deoxy-D-ribose 1-phosphate; 2-Deoxy-D-ribose 5-phosphate; D-Ribose 1,5-bisphosphate; beta-D-Glucose 6-phosphate; D-Ribulose 1,5-bisphosphate; 6-Phospho-2-dehydro-D-gluconate; D-Glucono-1,5-lactone 6-phosphate; Deoxyribose; Sedoheptulose; 2-Amino-2-deoxy-D-gluconate; 2-Dehydro-3-deoxy-6-phospho-D-gluconate; Sedoheptulose 7-phosphate; D-arabino-Hex-3-ulose 6-phosphate; 2-Keto-D-gluconic acid; D-Glucosaminate-6-phosphate

Modules complete in this genome
PRPP biosynthesis, ribose-5P => PRPP (M00005)

Related pathways
Glycolysis / Gluconeogenesis; Pentose and glucuronate interconversions; Galactose metabolism; Purine metabolism; Pyrimidine metabolism; Glyoxylate and dicarboxylate metabolism; Vitamin B6 metabolism
